Organism: Arabidopsis thaliana
Source: MapMan bin assignment (MapMan store resource 532)

Genes assigned to this bin (1):
- MEF7 (Tetratricopeptide repeat (TPR)-like superfamily protein)

MapMan bin: RNA processing > organelle machinery > RNA modification > C-to-U RNA editing > PPR-type RNA editing factor activities > RNA editing factor (MEF7)
Identifier: 16.6.2.2.4.5
Parent bin: RNA processing > organelle machinery > RNA modification > C-to-U RNA editing > PPR-type RNA editing factor activities
